Propanoate degradation in Vibrio hepatarius

Class: Organic acid metabolism. Proteins placed by automatic annotation (unreviewed entries).

Member: aconitate hydratase (EC 4.2.1.3); 2-methylisocitrate dehydratase (EC 4.2.1.99). Genes: AKJ31_08575 (A0A0M0I1L6)
  citrate = D-threo-isocitrate [RHEA:10336]
  (2S,3R)-3-hydroxybutane-1,2,3-tricarboxylate = 2-methyl-cis-aconitate + H2O [RHEA:17941]
Member: methylisocitrate lyase (EC 4.1.3.30). Genes: prpB (AKJ31_18250, A0A0M0HWH0)
  (2S,3R)-3-hydroxybutane-1,2,3-tricarboxylate = pyruvate + succinate [RHEA:16809]
